Vitamins and Cofactor Biosynthesis in Nocardiopsis listeri NBRC 13360
Subsystem of EMBL GEMs Nocardiopsis listeri NBRC 13360, a genome-scale metabolic model of Nocardiopsis listeri NBRC 13360. It holds 3 reactions and 4 genes.
The model file names no subsystems; reactions are grouped by the subsystem or pathway that their identifiers have in BiGG, VMH, KEGG or MetaCyc, so a group may be only a fragment of its pathway.

1. Acyl Carrier Protein Synthase (ACPS), EC 3.6.1.-
   Coenzyme A + H2O => 2 H+ + Pantetheine 4'-phosphate + Adenosine 3',5'-bisphosphate  (cytosol)
   Genes: WP_067603937.1

2. 2C-methyl-D-erythritol 2,4 cyclodiphosphate dehydratase (MECDPDH4)
   2-C-methyl-D-erythritol 2,4-cyclodiphosphate + H+ + Ferredoxin (reduced form 4:2) => 1-hydroxy-2-methyl-2-(E)-butenyl 4-diphosphate + H2O + Ferredoxin (oxidized form 4:2)  (cytosol)
   Genes: WP_067608936.1

3. Phosphopantothenate-cysteine ligase (PPNCL), EC 6.3.2.5
   D-4'-Phosphopantothenate + CTP + L-Cysteine => N-((R)-4-Phosphopantothenoyl)-L-cysteine + CDP + H+ + Phosphate  (cytosol)
   Genes: WP_067598314.1 or WP_067606423.1

Genes: WP_067603937.1, WP_067608936.1, WP_067598314.1, WP_067606423.1